Organism: Mus musculus
Source: Rat Genome Database disease ontology annotations
Evidence codes: ISO sequence orthology

Genes annotated directly (2):
- Il1rn (interleukin 1 receptor antagonist): susceptibility, ISO PMID:17596285
- Crp (C-reactive protein, pentraxin-related): ISO PMID:17596285

Disease: Serositis
Inflammation of a serous membrane.
Identifier: DOID:9002847
Synonyms: Serositides
Parent terms: is a Inflammation
